Dimethylallyl diphosphate biosynthesis in Nicotiana sylvestris

Class: Isoprenoid biosynthesis. Proteins placed by automatic annotation (unreviewed entries).

Other members. Genes: LOC104238542 (A0A1U7XWB5)
